One subsystem of 1973155.3 (emmamglass/bacterialvaginosis_interactions), a genome-scale metabolic model of Gardnerella sp. DNF01162: 12 reactions and 15 genes.
The model file names no subsystems; reactions are grouped by the subsystem or pathway that their identifiers have in BiGG, VMH, KEGG or MetaCyc, so a group may be only a fragment of its pathway.
The model names genes by KEGG entries, such as poc:NCTC13071_01717. These are probably homologs, not this organism's own genes.

- H2O + NAD -> AMP + 2 H+ + Nicotinamide ribonucleotide in the cytosol. NAD diphosphatase (EC 3.6.1.22, 3.6.1.9), encoded by poc:NCTC13071_01717.
- Nicotinamide ribonucleotide + H2O <-> N-Ribosylnicotinamide + Phosphate in the cytosol. Nicotinamide ribonucleotide phosphohydrolase (EC 3.1.3.5), encoded by bana:BARAN1_0251.
- H2O + N-Ribosylnicotinamide -> Nicotinamide + beta-D-Ribofuranose + H+ in the cytosol. N-ribosylnicotinamide ribohydrolase (EC 3.2.2.-, 3.2.2.1), encoded by gva:HMPREF0424_0577 or gva:HMPREF0424_1044 or gva:HMPREF0424_0319.
- H2O + Nicotinamide <-> NH3 + Niacin in the cytosol. Nicotinamidase (EC 3.5.1.19, 3.5.1.4), encoded by tep:TepRe1_1603 or tch:CHITON_0757.
- PPi + Nicotinate ribonucleotide <-> PRPP + Niacin in the cytosol. Nicotinate Phosphoribosyltransferase (EC 2.4.2.11), encoded by gva:HMPREF0424_0330 or aaxa:NCTC10138_01451.
- ATP + Nicotinamide ribonucleotide <-> NAD + PPi in the cytosol. Atp:Nicotinamide-Nucleotide Adenylyltransferase, Nucleus (EC 2.7.7.1, 2.7.7.18), encoded by gva:HMPREF0424_1016 or ssan:NX02_26605 or mul:MUL_3692.
- H2O + Nicotinamide ribonucleotide <-> NH3 + Nicotinate ribonucleotide in the cytosol. Nicotinamide-D-ribonucleotide amidohydrolase (EC 3.5.1.42), encoded by gva:HMPREF0424_1022.
- Nicotinate ribonucleotide + H2O -> Nicotinate D-ribonucleoside + Phosphate in the cytosol. Nicotinate D-ribonucleotide phosphohydrolase (EC 3.1.3.5), encoded by bana:BARAN1_0251.
- Deamido-NAD + H2O <-> AMP + 2 H+ + Nicotinate ribonucleotide in the cytosol. Deamino-NAD+ nucleotidohydrolase (EC 3.6.1.22, 3.6.1.9), encoded by poc:NCTC13071_01717.
- ATP + Nicotinate ribonucleotide -> PPi + Deamido-NAD in the cytosol. Atp:Nicotinamide-Nucleotide Adenylyltransferase, Nucleus (EC 2.7.7.1, 2.7.7.18), encoded by gva:HMPREF0424_1016 or ssan:NX02_26605 or mul:MUL_3692.
- H2O + ATP + L-Glutamine + Deamido-NAD -> NAD + PPi + AMP + L-Glutamate + 2 H+ in the cytosol. Nad(+) Synthase (Glutamine-Hydrolysing) (EC 6.3.5.1), encoded by gva:HMPREF0424_0887.
- ATP + NAD <-> NADP + ADP + H+ in the cytosol. Rxnbwi-19.X (EC 2.7.1.23), encoded by gva:HMPREF0424_0680.

Subsystem: Nicotinate and nicotinamide metabolism